One subsystem of Gut microbiome atlas model msp_0971, a genome-scale metabolic model of Bacteroides sartorii (metagenomic species pangenome msp_0971): 4 reactions.
The model file names no subsystems; reactions are grouped by the subsystem or pathway that their identifiers have in BiGG, VMH, KEGG or MetaCyc, so a group may be only a fragment of its pathway.

- H2O + Inositol 1-phosphate => Phosphate + H+ + L-Inositol in the cytosol. myo-Inositol 1-phosphate phosphahydrolase (EC 3.1.3.25), no gene assigned.
- H2O + Inositol 4-phosphate => Phosphate + H+ + L-Inositol in the cytosol. myo-Inositol 4-phosphate phosphahydrolase (EC 3.1.3.25), no gene assigned.
- 2-Inosose => H2O + DKDI in the cytosol. 2,4,6/3,5-Pentahydroxycyclohexanone hydro-lyase (EC 4.2.1.44), no gene assigned.
- ATP + 1-Phosphatidyl-myo-inositol => ADP + Phosphatidylinositol 4-phosphate in the cytosol. ATP:1-Phosphatidyl-1D-myo-inositol 4-phosphotransferase (EC 2.7.1.67), no gene assigned.

Subsystem: Inositol phosphate metabolism